MapMan bin: Secondary metabolism > phenolics > flavonoid biosynthesis > flavonol glycosides > flavonol-3-O-glycoside rhamnosyltransferase
Species: Glycine max
Database: MapMan bin assignment (MapMan store resource 533)
Identifier: 9.2.2.7.3
Parent bin: Secondary metabolism > phenolics > flavonoid biosynthesis > flavonol glycosides

Genes assigned to this bin (3):
- LOC100779428 (flavonol 3-O-glucosyltransferase UGT89B1)
- LOC100776416 (UDP-glycosyltransferase 89B2)
- LOC100780552 (UDP-glycosyltransferase 89A2)
